Organism: Solanum lycopersicum
Source: MapMan bin assignment (MapMan store resource 539)

Genes assigned to this bin (1):
- LOC101252970 (uncharacterized LOC101252970)

MapMan bin: Protein biosynthesis > organelle machinery > mitochondrial ribosome biogenesis > large ribosomal subunit proteome > component uL29m
Identifier: 17.6.1.2.26
Parent bin: Protein biosynthesis > organelle machinery > mitochondrial ribosome biogenesis > large ribosomal subunit proteome
